DNA damage response > mismatch repair (MMR) > MLH1-PMS1 heterodimer > component MLH1
Solanum lycopersicum, MapMan bin assignment (MapMan store resource 539)

Identifier: 14.7.2.1
Parent bin: DNA damage response > mismatch repair (MMR) > MLH1-PMS1 heterodimer

Genes assigned to this bin (1):
- MLH1 (MLH1 protein)
